# glysoja_003926 targets (part 2 of 5)

Organism: Glycine soja
Source: PlantRegMap
Method: promoter scan with the factor's binding motif, no further support

Genes with the motif in their promoter, continued:
glysoja_010312, glysoja_010321, glysoja_010326, glysoja_010327, glysoja_010328, glysoja_010334, glysoja_010346, glysoja_010347, glysoja_010348, glysoja_010350, glysoja_010351, glysoja_010354, glysoja_010357, glysoja_010358, glysoja_010379, glysoja_010380, glysoja_010386, glysoja_010388, glysoja_010390, glysoja_010404, glysoja_010406, glysoja_010410, glysoja_010417, glysoja_010419, glysoja_010422,
glysoja_010426, glysoja_010432, glysoja_010439, glysoja_010441, glysoja_010445, glysoja_010446, glysoja_010449, glysoja_010455, glysoja_010462, glysoja_010473, glysoja_010480, glysoja_010482, glysoja_010483, glysoja_010507, glysoja_010512, glysoja_010518, glysoja_010522, glysoja_010523, glysoja_010526, glysoja_010568, glysoja_010579, glysoja_010581, glysoja_010582, glysoja_010585, glysoja_010589,
glysoja_010591, glysoja_010594, glysoja_010597, glysoja_010598, glysoja_010600, glysoja_010602, glysoja_010604, glysoja_010607, glysoja_010608, glysoja_010614, glysoja_010632, glysoja_010633, glysoja_010659, glysoja_010668, glysoja_010671, glysoja_010680, glysoja_010685, glysoja_010701, glysoja_010715, glysoja_010719, glysoja_010722, glysoja_010726, glysoja_010729, glysoja_010730, glysoja_010731,
glysoja_010735, glysoja_010741, glysoja_010755, glysoja_010759, glysoja_010762, glysoja_010773, glysoja_010779, glysoja_010780, glysoja_010782, glysoja_010805, glysoja_010810, glysoja_010812, glysoja_010815, glysoja_010826, glysoja_010828, glysoja_010833, glysoja_010836, glysoja_010845, glysoja_010850, glysoja_010868, glysoja_010869, glysoja_010873, glysoja_010874, glysoja_010883, glysoja_010885,
glysoja_010898, glysoja_010909, glysoja_010912, glysoja_010920, glysoja_010931, glysoja_010941, glysoja_010945, glysoja_010951, glysoja_010952, glysoja_010959, glysoja_010960, glysoja_010967, glysoja_010968, glysoja_010990, glysoja_010995, glysoja_010999, glysoja_011008, glysoja_011029, glysoja_011039, glysoja_011042, glysoja_011054, glysoja_011055, glysoja_011063, glysoja_011064, glysoja_011066,
glysoja_011073, glysoja_011076, glysoja_011081, glysoja_011092, glysoja_011093, glysoja_011094, glysoja_011108, glysoja_011110, glysoja_011112, glysoja_011116, glysoja_011122, glysoja_011133, glysoja_011153, glysoja_011158, glysoja_011163, glysoja_011165, glysoja_011169, glysoja_011171, glysoja_011172, glysoja_011184, glysoja_011192, glysoja_011200, glysoja_011219, glysoja_011233, glysoja_011241,
glysoja_011242, glysoja_011253, glysoja_011255, glysoja_011263, glysoja_011267, glysoja_011272, glysoja_011273, glysoja_011282, glysoja_011283, glysoja_011291, glysoja_011293, glysoja_011296, glysoja_011297, glysoja_011304, glysoja_011314, glysoja_011318, glysoja_011319, glysoja_011322, glysoja_011332, glysoja_011335, glysoja_011336, glysoja_011345, glysoja_011347, glysoja_011355, glysoja_011367,
glysoja_011368, glysoja_011370, glysoja_011374, glysoja_011376, glysoja_011380, glysoja_011382, glysoja_011386, glysoja_011390, glysoja_011392, glysoja_011396, glysoja_011397, glysoja_011400, glysoja_011406, glysoja_011424, glysoja_011432, glysoja_011436, glysoja_011441, glysoja_011456, glysoja_011460, glysoja_011470, glysoja_011471, glysoja_011479, glysoja_011484, glysoja_011485, glysoja_011493,
glysoja_011503, glysoja_011505, glysoja_011529, glysoja_011539, glysoja_011540, glysoja_011541, glysoja_011553, glysoja_011556, glysoja_011570, glysoja_011572, glysoja_011573, glysoja_011589, glysoja_011595, glysoja_011602, glysoja_011613, glysoja_011614, glysoja_011615, glysoja_011616, glysoja_011620, glysoja_011621, glysoja_011626, glysoja_011629, glysoja_011633, glysoja_011636, glysoja_011641,
glysoja_011642, glysoja_011643, glysoja_011650, glysoja_011651, glysoja_011655, glysoja_011657, glysoja_011664, glysoja_011670, glysoja_011673, glysoja_011676, glysoja_011683, glysoja_011685, glysoja_011698, glysoja_011703, glysoja_011713, glysoja_011716, glysoja_011718, glysoja_011719, glysoja_011720, glysoja_011728, glysoja_011732, glysoja_011736, glysoja_011737, glysoja_011738, glysoja_011740,
glysoja_011743, glysoja_011749, glysoja_011753, glysoja_011762, glysoja_011763, glysoja_011764, glysoja_011781, glysoja_011782, glysoja_011790, glysoja_011800, glysoja_011813, glysoja_011818, glysoja_011820, glysoja_011826, glysoja_011837, glysoja_011846, glysoja_011852, glysoja_011856, glysoja_011860, glysoja_011863, glysoja_011867, glysoja_011873, glysoja_011878, glysoja_011881, glysoja_011887,
glysoja_011889, glysoja_011899, glysoja_011910, glysoja_011913, glysoja_011917, glysoja_011926, glysoja_011929, glysoja_011941, glysoja_011946, glysoja_011948, glysoja_011949, glysoja_011951, glysoja_011953, glysoja_011955, glysoja_011961, glysoja_011965, glysoja_011966, glysoja_011969, glysoja_011974, glysoja_011980, glysoja_011991, glysoja_011992, glysoja_011999, glysoja_012008, glysoja_012014,
glysoja_012022, glysoja_012025, glysoja_012029, glysoja_012031, glysoja_012035, glysoja_012047, glysoja_012070, glysoja_012077, glysoja_012081, glysoja_012102, glysoja_012119, glysoja_012121, glysoja_012131, glysoja_012139, glysoja_012145, glysoja_012146, glysoja_012148, glysoja_012157, glysoja_012161, glysoja_012164, glysoja_012166, glysoja_012168, glysoja_012178, glysoja_012179, glysoja_012180,
glysoja_012190, glysoja_012206, glysoja_012208, glysoja_012214, glysoja_012222, glysoja_012223, glysoja_012226, glysoja_012228, glysoja_012233, glysoja_012234, glysoja_012235, glysoja_012237, glysoja_012239, glysoja_012241, glysoja_012249, glysoja_012258, glysoja_012259, glysoja_012263, glysoja_012282, glysoja_012284, glysoja_012304, glysoja_012320, glysoja_012343, glysoja_012353, glysoja_012388,
glysoja_012389, glysoja_012396, glysoja_012397, glysoja_012407, glysoja_012409, glysoja_012413, glysoja_012414, glysoja_012423, glysoja_012426, glysoja_012431, glysoja_012438, glysoja_012444, glysoja_012450, glysoja_012453, glysoja_012458, glysoja_012460, glysoja_012467, glysoja_012469, glysoja_012476, glysoja_012485, glysoja_012488, glysoja_012489, glysoja_012495, glysoja_012517, glysoja_012519,
glysoja_012523, glysoja_012528, glysoja_012531, glysoja_012534, glysoja_012548, glysoja_012571, glysoja_012572, glysoja_012575, glysoja_012578, glysoja_012600, glysoja_012606, glysoja_012611, glysoja_012629, glysoja_012632, glysoja_012634, glysoja_012646, glysoja_012649, glysoja_012651, glysoja_012654, glysoja_012663, glysoja_012664, glysoja_012676, glysoja_012679, glysoja_012683, glysoja_012690,
glysoja_012695, glysoja_012699, glysoja_012700, glysoja_012701, glysoja_012721, glysoja_012726, glysoja_012735, glysoja_012749, glysoja_012755, glysoja_012756, glysoja_012759, glysoja_012763, glysoja_012767, glysoja_012771, glysoja_012778, glysoja_012787, glysoja_012789, glysoja_012794, glysoja_012817, glysoja_012819, glysoja_012822, glysoja_012832, glysoja_012849, glysoja_012855, glysoja_012860,
glysoja_012864, glysoja_012865, glysoja_012870, glysoja_012890, glysoja_012898, glysoja_012911, glysoja_012912, glysoja_012913, glysoja_012918, glysoja_012919, glysoja_012927, glysoja_012936, glysoja_012940, glysoja_012947, glysoja_012948, glysoja_012953, glysoja_012955, glysoja_012957, glysoja_012959, glysoja_012962, glysoja_012963, glysoja_012965, glysoja_012966, glysoja_012967, glysoja_012973,
glysoja_012977, glysoja_012990, glysoja_012991, glysoja_012997, glysoja_013010, glysoja_013017, glysoja_013018, glysoja_013019, glysoja_013027, glysoja_013029, glysoja_013031, glysoja_013035, glysoja_013050, glysoja_013054, glysoja_013056, glysoja_013065, glysoja_013080, glysoja_013086, glysoja_013088, glysoja_013093, glysoja_013094, glysoja_013095, glysoja_013099, glysoja_013108, glysoja_013111,
glysoja_013116, glysoja_013119, glysoja_013122, glysoja_013129, glysoja_013144, glysoja_013179, glysoja_013188, glysoja_013192, glysoja_013194, glysoja_013196, glysoja_013200, glysoja_013214, glysoja_013227, glysoja_013230, glysoja_013237, glysoja_013240, glysoja_013243, glysoja_013244, glysoja_013246, glysoja_013247, glysoja_013253, glysoja_013254, glysoja_013256, glysoja_013262, glysoja_013266,
glysoja_013268, glysoja_013269, glysoja_013278, glysoja_013281, glysoja_013291, glysoja_013296, glysoja_013301, glysoja_013303, glysoja_013304, glysoja_013306, glysoja_013314, glysoja_013327, glysoja_013332, glysoja_013334, glysoja_013336, glysoja_013346, glysoja_013351, glysoja_013355, glysoja_013371, glysoja_013374, glysoja_013377, glysoja_013383, glysoja_013387, glysoja_013391, glysoja_013394,
glysoja_013398, glysoja_013406, glysoja_013423, glysoja_013426, glysoja_013427, glysoja_013449, glysoja_013452, glysoja_013461, glysoja_013463, glysoja_013464, glysoja_013466, glysoja_013473, glysoja_013474, glysoja_013495, glysoja_013496, glysoja_013513, glysoja_013519, glysoja_013520, glysoja_013533, glysoja_013535, glysoja_013551, glysoja_013556, glysoja_013557, glysoja_013560, glysoja_013565,
glysoja_013576, glysoja_013580, glysoja_013583, glysoja_013586, glysoja_013592, glysoja_013609, glysoja_013632, glysoja_013636, glysoja_013653, glysoja_013654, glysoja_013655, glysoja_013657, glysoja_013661, glysoja_013662, glysoja_013663, glysoja_013666, glysoja_013668, glysoja_013669, glysoja_013670, glysoja_013685, glysoja_013687, glysoja_013688, glysoja_013689, glysoja_013711, glysoja_013719,
glysoja_013722, glysoja_013723, glysoja_013729, glysoja_013730, glysoja_013731, glysoja_013732, glysoja_013737, glysoja_013739, glysoja_013740, glysoja_013747, glysoja_013750, glysoja_013762, glysoja_013764, glysoja_013778, glysoja_013779, glysoja_013783, glysoja_013785, glysoja_013789, glysoja_013793, glysoja_013807, glysoja_013822, glysoja_013823, glysoja_013826, glysoja_013834, glysoja_013843,
glysoja_013846, glysoja_013850, glysoja_013854, glysoja_013860, glysoja_013861, glysoja_013867, glysoja_013872, glysoja_013873, glysoja_013878, glysoja_013880, glysoja_013882, glysoja_013885, glysoja_013903, glysoja_013911, glysoja_013922, glysoja_013924, glysoja_013930, glysoja_013939, glysoja_013940, glysoja_013948, glysoja_013956, glysoja_013957, glysoja_013971, glysoja_013975, glysoja_013980,
glysoja_013994, glysoja_013996, glysoja_014002, glysoja_014004, glysoja_014005, glysoja_014012, glysoja_014013, glysoja_014023, glysoja_014026, glysoja_014034, glysoja_014036, glysoja_014042, glysoja_014044, glysoja_014049, glysoja_014062, glysoja_014075, glysoja_014088, glysoja_014097, glysoja_014106, glysoja_014109, glysoja_014121, glysoja_014122, glysoja_014125, glysoja_014127, glysoja_014140,
glysoja_014145, glysoja_014149, glysoja_014152, glysoja_014162, glysoja_014172, glysoja_014180, glysoja_014186, glysoja_014189, glysoja_014191, glysoja_014218, glysoja_014244, glysoja_014252, glysoja_014256, glysoja_014268, glysoja_014289, glysoja_014294, glysoja_014304, glysoja_014308, glysoja_014309, glysoja_014310, glysoja_014312, glysoja_014325, glysoja_014330, glysoja_014334, glysoja_014343,
glysoja_014347, glysoja_014348, glysoja_014349, glysoja_014370, glysoja_014384, glysoja_014388, glysoja_014403, glysoja_014414, glysoja_014425, glysoja_014447, glysoja_014451, glysoja_014460, glysoja_014470, glysoja_014484, glysoja_014489, glysoja_014495, glysoja_014510, glysoja_014514, glysoja_014515, glysoja_014519, glysoja_014521, glysoja_014522, glysoja_014533, glysoja_014537, glysoja_014538,
glysoja_014564, glysoja_014565, glysoja_014586, glysoja_014592, glysoja_014602, glysoja_014604, glysoja_014606, glysoja_014618, glysoja_014620, glysoja_014629, glysoja_014633, glysoja_014637, glysoja_014649, glysoja_014659, glysoja_014660, glysoja_014666, glysoja_014668, glysoja_014670, glysoja_014677, glysoja_014679, glysoja_014684, glysoja_014685, glysoja_014691, glysoja_014696, glysoja_014702,
glysoja_014706, glysoja_014720, glysoja_014721, glysoja_014725, glysoja_014733, glysoja_014749, glysoja_014753, glysoja_014761, glysoja_014766, glysoja_014771, glysoja_014773, glysoja_014779, glysoja_014780, glysoja_014786, glysoja_014792, glysoja_014800, glysoja_014801, glysoja_014806, glysoja_014815, glysoja_014822, glysoja_014824, glysoja_014825, glysoja_014826, glysoja_014836, glysoja_014837,
glysoja_014839, glysoja_014844, glysoja_014845, glysoja_014851, glysoja_014858, glysoja_014861, glysoja_014875, glysoja_014876, glysoja_014882, glysoja_014901, glysoja_014907, glysoja_014908, glysoja_014909, glysoja_014910, glysoja_014914, glysoja_014921, glysoja_014925, glysoja_014928, glysoja_014961, glysoja_014971, glysoja_014973, glysoja_014975, glysoja_014979, glysoja_015010, glysoja_015012,
glysoja_015016, glysoja_015019, glysoja_015020, glysoja_015032, glysoja_015034, glysoja_015036, glysoja_015040, glysoja_015047, glysoja_015082, glysoja_015084, glysoja_015086, glysoja_015087, glysoja_015088, glysoja_015092, glysoja_015097, glysoja_015103, glysoja_015106, glysoja_015113, glysoja_015114, glysoja_015121, glysoja_015131, glysoja_015138, glysoja_015141, glysoja_015146, glysoja_015154,
glysoja_015164, glysoja_015165, glysoja_015166, glysoja_015167, glysoja_015170, glysoja_015174, glysoja_015190, glysoja_015196, glysoja_015208, glysoja_015213, glysoja_015216, glysoja_015217, glysoja_015220, glysoja_015222, glysoja_015223, glysoja_015225, glysoja_015234, glysoja_015238, glysoja_015263, glysoja_015269, glysoja_015271, glysoja_015282, glysoja_015298, glysoja_015303, glysoja_015306,
glysoja_015310, glysoja_015317, glysoja_015321, glysoja_015334, glysoja_015357, glysoja_015361, glysoja_015374, glysoja_015376, glysoja_015380, glysoja_015412, glysoja_015421, glysoja_015437, glysoja_015439, glysoja_015442, glysoja_015456, glysoja_015464, glysoja_015484, glysoja_015491, glysoja_015519, glysoja_015531, glysoja_015532, glysoja_015540, glysoja_015543, glysoja_015544, glysoja_015553,
glysoja_015562, glysoja_015565, glysoja_015569, glysoja_015593, glysoja_015595, glysoja_015599, glysoja_015601, glysoja_015602, glysoja_015603, glysoja_015619, glysoja_015621, glysoja_015632, glysoja_015633, glysoja_015645, glysoja_015646, glysoja_015649, glysoja_015650, glysoja_015652, glysoja_015658, glysoja_015659, glysoja_015668, glysoja_015669, glysoja_015670, glysoja_015671, glysoja_015674,
glysoja_015679, glysoja_015691, glysoja_015700, glysoja_015704, glysoja_015710, glysoja_015714, glysoja_015716, glysoja_015721, glysoja_015728, glysoja_015729, glysoja_015733, glysoja_015735, glysoja_015737, glysoja_015738, glysoja_015748, glysoja_015750, glysoja_015751, glysoja_015757, glysoja_015759, glysoja_015763, glysoja_015764, glysoja_015770, glysoja_015783, glysoja_015785, glysoja_015793,
glysoja_015805, glysoja_015825, glysoja_015835, glysoja_015848, glysoja_015856, glysoja_015858, glysoja_015885, glysoja_015911, glysoja_015926, glysoja_015931, glysoja_015935, glysoja_015937, glysoja_015940, glysoja_015947, glysoja_015948, glysoja_015964, glysoja_015968, glysoja_015975, glysoja_015993, glysoja_015994, glysoja_015999, glysoja_016006, glysoja_016017, glysoja_016020, glysoja_016028,
glysoja_016035, glysoja_016039, glysoja_016044, glysoja_016050, glysoja_016055, glysoja_016059, glysoja_016096, glysoja_016100, glysoja_016105, glysoja_016107, glysoja_016110, glysoja_016114, glysoja_016116, glysoja_016117, glysoja_016121, glysoja_016127, glysoja_016146, glysoja_016147, glysoja_016161, glysoja_016171, glysoja_016193, glysoja_016194, glysoja_016196, glysoja_016199, glysoja_016208,
glysoja_016210, glysoja_016211, glysoja_016219, glysoja_016235, glysoja_016245, glysoja_016247, glysoja_016288, glysoja_016291, glysoja_016295, glysoja_016308, glysoja_016309, glysoja_016312, glysoja_016313, glysoja_016315, glysoja_016332, glysoja_016336, glysoja_016337, glysoja_016338, glysoja_016345, glysoja_016350, glysoja_016355, glysoja_016356, glysoja_016370, glysoja_016377, glysoja_016380,
glysoja_016390, glysoja_016391, glysoja_016395, glysoja_016396, glysoja_016401, glysoja_016402, glysoja_016405, glysoja_016412, glysoja_016415, glysoja_016416, glysoja_016421, glysoja_016422, glysoja_016430, glysoja_016434, glysoja_016446, glysoja_016456, glysoja_016471, glysoja_016472, glysoja_016492, glysoja_016497, glysoja_016501, glysoja_016503, glysoja_016518, glysoja_016523, glysoja_016526,
glysoja_016529, glysoja_016530, glysoja_016539, glysoja_016540, glysoja_016541, glysoja_016549, glysoja_016550, glysoja_016568, glysoja_016569, glysoja_016570, glysoja_016577, glysoja_016580, glysoja_016581, glysoja_016592, glysoja_016593, glysoja_016598, glysoja_016610, glysoja_016624, glysoja_016626, glysoja_016629, glysoja_016635, glysoja_016641, glysoja_016653, glysoja_016676, glysoja_016680,
glysoja_016681, glysoja_016687, glysoja_016715, glysoja_016725, glysoja_016728, glysoja_016737, glysoja_016740, glysoja_016742, glysoja_016761, glysoja_016762, glysoja_016771, glysoja_016773, glysoja_016776, glysoja_016781, glysoja_016783, glysoja_016786, glysoja_016794, glysoja_016799, glysoja_016812, glysoja_016817, glysoja_016851, glysoja_016860, glysoja_016862, glysoja_016863, glysoja_016865,
glysoja_016869, glysoja_016870, glysoja_016881, glysoja_016884, glysoja_016886, glysoja_016887, glysoja_016896, glysoja_016900, glysoja_016904, glysoja_016905, glysoja_016910, glysoja_016921, glysoja_016922, glysoja_016926, glysoja_016933, glysoja_016934, glysoja_016938, glysoja_016942, glysoja_016944, glysoja_016951, glysoja_016958, glysoja_016962, glysoja_016968, glysoja_016991, glysoja_016999,
glysoja_017002, glysoja_017010, glysoja_017011, glysoja_017015, glysoja_017016, glysoja_017031, glysoja_017038, glysoja_017039, glysoja_017054, glysoja_017080, glysoja_017085, glysoja_017094, glysoja_017096, glysoja_017102, glysoja_017119, glysoja_017130, glysoja_017133, glysoja_017140, glysoja_017141, glysoja_017147, glysoja_017155, glysoja_017160, glysoja_017163, glysoja_017167, glysoja_017169,
glysoja_017173, glysoja_017175, glysoja_017176, glysoja_017177, glysoja_017179, glysoja_017198, glysoja_017224, glysoja_017226, glysoja_017235, glysoja_017242, glysoja_017243, glysoja_017257, glysoja_017258, glysoja_017259, glysoja_017261, glysoja_017262, glysoja_017283, glysoja_017287, glysoja_017288, glysoja_017292, glysoja_017300, glysoja_017301, glysoja_017304, glysoja_017306, glysoja_017307,
glysoja_017308, glysoja_017314, glysoja_017324, glysoja_017329, glysoja_017330, glysoja_017339, glysoja_017350, glysoja_017354, glysoja_017362, glysoja_017367, glysoja_017374, glysoja_017384, glysoja_017408, glysoja_017413, glysoja_017419, glysoja_017420, glysoja_017427, glysoja_017431, glysoja_017433, glysoja_017437, glysoja_017443, glysoja_017444, glysoja_017448, glysoja_017470, glysoja_017479,
glysoja_017483, glysoja_017486, glysoja_017487, glysoja_017494, glysoja_017498, glysoja_017500, glysoja_017501, glysoja_017504, glysoja_017508, glysoja_017510, glysoja_017511, glysoja_017543, glysoja_017579, glysoja_017581, glysoja_017589, glysoja_017590, glysoja_017593, glysoja_017597, glysoja_017599, glysoja_017601, glysoja_017607, glysoja_017609, glysoja_017619, glysoja_017628, glysoja_017637,
glysoja_017646, glysoja_017650, glysoja_017661, glysoja_017682, glysoja_017688, glysoja_017697, glysoja_017700, glysoja_017701, glysoja_017703, glysoja_017706, glysoja_017711, glysoja_017715, glysoja_017719, glysoja_017728, glysoja_017740, glysoja_017742, glysoja_017745, glysoja_017747, glysoja_017759, glysoja_017766, glysoja_017767, glysoja_017769, glysoja_017776, glysoja_017779, glysoja_017782,
glysoja_017788, glysoja_017792, glysoja_017802, glysoja_017810, glysoja_017811, glysoja_017817, glysoja_017834, glysoja_017836, glysoja_017848, glysoja_017858, glysoja_017863, glysoja_017869, glysoja_017876, glysoja_017885, glysoja_017896, glysoja_017906, glysoja_017925, glysoja_017931, glysoja_017932, glysoja_017937, glysoja_017938, glysoja_017960, glysoja_017965, glysoja_017973, glysoja_017975,
glysoja_017981, glysoja_017989, glysoja_017991, glysoja_018003, glysoja_018006, glysoja_018010, glysoja_018013, glysoja_018022, glysoja_018025, glysoja_018028, glysoja_018031, glysoja_018034, glysoja_018038, glysoja_018041, glysoja_018042, glysoja_018044, glysoja_018045, glysoja_018046, glysoja_018048, glysoja_018049, glysoja_018053, glysoja_018061, glysoja_018078, glysoja_018079, glysoja_018089,
glysoja_018096, glysoja_018097, glysoja_018099, glysoja_018111, glysoja_018120, glysoja_018121, glysoja_018126, glysoja_018132, glysoja_018141, glysoja_018154, glysoja_018177, glysoja_018184, glysoja_018186, glysoja_018194, glysoja_018195, glysoja_018196, glysoja_018203, glysoja_018204, glysoja_018207, glysoja_018208, glysoja_018210, glysoja_018211, glysoja_018217, glysoja_018218, glysoja_018222,
glysoja_018231, glysoja_018234, glysoja_018236, glysoja_018244, glysoja_018248, glysoja_018276, glysoja_018277, glysoja_018279, glysoja_018289, glysoja_018293, glysoja_018294, glysoja_018297, glysoja_018309, glysoja_018315, glysoja_018319, glysoja_018324, glysoja_018330, glysoja_018343, glysoja_018344, glysoja_018345, glysoja_018347, glysoja_018352, glysoja_018353, glysoja_018372, glysoja_018374,
glysoja_018376, glysoja_018378, glysoja_018379, glysoja_018380, glysoja_018391, glysoja_018425, glysoja_018434, glysoja_018444, glysoja_018456, glysoja_018465, glysoja_018466, glysoja_018474, glysoja_018482, glysoja_018483, glysoja_018487, glysoja_018491, glysoja_018492, glysoja_018499, glysoja_018515, glysoja_018526, glysoja_018527, glysoja_018528, glysoja_018531, glysoja_018533, glysoja_018534,
glysoja_018561, glysoja_018564, glysoja_018573, glysoja_018574, glysoja_018577, glysoja_018590, glysoja_018592, glysoja_018601, glysoja_018604, glysoja_018612, glysoja_018622, glysoja_018624, glysoja_018625, glysoja_018629, glysoja_018638, glysoja_018642, glysoja_018645, glysoja_018656, glysoja_018657, glysoja_018663, glysoja_018667, glysoja_018680, glysoja_018681, glysoja_018688, glysoja_018692,
glysoja_018700, glysoja_018703, glysoja_018713, glysoja_018724, glysoja_018748, glysoja_018755, glysoja_018766, glysoja_018774, glysoja_018784, glysoja_018790, glysoja_018795, glysoja_018797, glysoja_018800, glysoja_018803, glysoja_018812, glysoja_018819, glysoja_018821, glysoja_018822, glysoja_018831, glysoja_018834, glysoja_018841, glysoja_018846, glysoja_018849, glysoja_018852, glysoja_018857,
glysoja_018864, glysoja_018865, glysoja_018868, glysoja_018878, glysoja_018886, glysoja_018887, glysoja_018889, glysoja_018897, glysoja_018900, glysoja_018902, glysoja_018903, glysoja_018907, glysoja_018910, glysoja_018924, glysoja_018935, glysoja_018945, glysoja_018948, glysoja_018950, glysoja_018952, glysoja_018953, glysoja_018956, glysoja_018959, glysoja_018965, glysoja_018969, glysoja_018971,
glysoja_018976, glysoja_018979, glysoja_018986, glysoja_018990, glysoja_019002, glysoja_019015, glysoja_019022, glysoja_019032, glysoja_019042, glysoja_019059, glysoja_019064, glysoja_019073, glysoja_019087, glysoja_019108, glysoja_019109, glysoja_019122, glysoja_019124, glysoja_019131, glysoja_019138, glysoja_019141, glysoja_019142, glysoja_019143, glysoja_019147, glysoja_019148, glysoja_019149,
glysoja_019151, glysoja_019166, glysoja_019171, glysoja_019174, glysoja_019190, glysoja_019193, glysoja_019199, glysoja_019208, glysoja_019209, glysoja_019227, glysoja_019232, glysoja_019234, glysoja_019237, glysoja_019238, glysoja_019245, glysoja_019246, glysoja_019251, glysoja_019273, glysoja_019274, glysoja_019278, glysoja_019280, glysoja_019281, glysoja_019282, glysoja_019287, glysoja_019288,
glysoja_019307, glysoja_019308, glysoja_019310, glysoja_019333, glysoja_019355, glysoja_019367, glysoja_019376, glysoja_019377, glysoja_019380, glysoja_019396, glysoja_019399, glysoja_019417, glysoja_019418, glysoja_019419, glysoja_019422, glysoja_019439, glysoja_019443, glysoja_019451, glysoja_019454, glysoja_019456, glysoja_019461, glysoja_019463, glysoja_019468, glysoja_019473, glysoja_019475,
glysoja_019484, glysoja_019493, glysoja_019501, glysoja_019506, glysoja_019515, glysoja_019525, glysoja_019530, glysoja_019544, glysoja_019546, glysoja_019554, glysoja_019560, glysoja_019561, glysoja_019571, glysoja_019574, glysoja_019583, glysoja_019587, glysoja_019588, glysoja_019595, glysoja_019606, glysoja_019609, glysoja_019612, glysoja_019613, glysoja_019614, glysoja_019616, glysoja_019624,
glysoja_019626, glysoja_019634, glysoja_019636, glysoja_019643, glysoja_019647, glysoja_019648, glysoja_019650, glysoja_019654, glysoja_019662, glysoja_019672, glysoja_019678, glysoja_019685, glysoja_019686, glysoja_019695, glysoja_019700, glysoja_019702, glysoja_019707, glysoja_019713, glysoja_019717, glysoja_019727, glysoja_019728, glysoja_019751, glysoja_019756, glysoja_019781, glysoja_019789,
glysoja_019798, glysoja_019800, glysoja_019806, glysoja_019812, glysoja_019818, glysoja_019825, glysoja_019826, glysoja_019832, glysoja_019846, glysoja_019848, glysoja_019850, glysoja_019851, glysoja_019856, glysoja_019863, glysoja_019867, glysoja_019868, glysoja_019869, glysoja_019887, glysoja_019894, glysoja_019896, glysoja_019899, glysoja_019910, glysoja_019919, glysoja_019920, glysoja_019937,
glysoja_019951, glysoja_019954, glysoja_019955, glysoja_019959, glysoja_019964, glysoja_019966, glysoja_019975, glysoja_019976, glysoja_019978, glysoja_019985, glysoja_019999, glysoja_020006, glysoja_020009, glysoja_020011, glysoja_020014, glysoja_020026, glysoja_020028, glysoja_020046, glysoja_020055, glysoja_020056, glysoja_020060, glysoja_020061, glysoja_020067, glysoja_020068, glysoja_020078,
glysoja_020083, glysoja_020094, glysoja_020098, glysoja_020100, glysoja_020114, glysoja_020115, glysoja_020126, glysoja_020141, glysoja_020144, glysoja_020157, glysoja_020160, glysoja_020168, glysoja_020169, glysoja_020175, glysoja_020178, glysoja_020180, glysoja_020181, glysoja_020183, glysoja_020210, glysoja_020220, glysoja_020225, glysoja_020227, glysoja_020229, glysoja_020241, glysoja_020279,
glysoja_020281, glysoja_020282, glysoja_020283, glysoja_020288, glysoja_020299, glysoja_020303, glysoja_020311, glysoja_020314, glysoja_020320, glysoja_020330, glysoja_020332, glysoja_020336, glysoja_020338, glysoja_020348, glysoja_020351, glysoja_020358, glysoja_020363, glysoja_020379, glysoja_020380, glysoja_020387, glysoja_020399, glysoja_020411, glysoja_020419, glysoja_020425, glysoja_020430,
glysoja_020438, glysoja_020449, glysoja_020455, glysoja_020458, glysoja_020478, glysoja_020481, glysoja_020488, glysoja_020493, glysoja_020500, glysoja_020503, glysoja_020520, glysoja_020527, glysoja_020536, glysoja_020537, glysoja_020547, glysoja_020559, glysoja_020565, glysoja_020566, glysoja_020567, glysoja_020585, glysoja_020588, glysoja_020595, glysoja_020598, glysoja_020604, glysoja_020607,
glysoja_020614, glysoja_020617, glysoja_020618, glysoja_020630, glysoja_020633, glysoja_020637, glysoja_020638, glysoja_020643, glysoja_020649, glysoja_020668, glysoja_020673, glysoja_020693, glysoja_020694, glysoja_020696, glysoja_020701, glysoja_020710, glysoja_020718, glysoja_020730, glysoja_020734, glysoja_020740, glysoja_020741, glysoja_020750, glysoja_020751, glysoja_020752, glysoja_020757
